Target: Tulp3
Organism: Mus musculus (translated from human by orthology)
Identifier: O88413
Protein name: Tubby-related protein 3

Regulation collected from pathway and interaction resources:
- Signalling regulators without a cited paper, each activates Tulp3: Dyrk2 [Wang]
- E2f4 (Transcription factor E2F4) regulates transcription of Tulp3 [HTRIdb, PAZAR, ReMap, DoRothEA confidence B; PMID 17531812]
- Sox2 induces transcription of Tulp3 [Pavlidis2021; PMID 21532573]
- Binding partners, no direction known: Ankrd54 [HINT, HuRI, IntAct; PMID 33961781, 35271311, 25416956, 31515488, 32296183]; Bach2 [HINT, HuRI, IntAct; PMID 33961781, 32296183]; Pstpip1 [HuRI, IntAct; PMID 25416956, 32296183]